Lipopolysaccharide biosynthesis in Xenorhabdus miraniensis

Class: Bacterial outer membrane biogenesis. Proteins placed by automatic annotation (unreviewed entries).

Member: 3-deoxy-manno-octulosonate-8-phosphatase (EC 3.1.3.45). Genes: Xmir_03705 (A0A2D0JLI8)
  3-deoxy-alpha-D-manno-2-octulosonate-8-phosphate + H2O = 3-deoxy-alpha-D-manno-oct-2-ulosonate + phosphate [RHEA:11500]
Member: 3-deoxy-8-phosphooctulonate synthase (EC 2.5.1.55). Genes: kdsA (Xmir_03256, A0A2D0JM71)
  D-arabinose 5-phosphate + phosphoenolpyruvate + H2O = 3-deoxy-alpha-D-manno-2-octulosonate-8-phosphate + phosphate [RHEA:14053]
Member: UDP-glucuronic acid oxidase (UDP-4-keto-hexauronic acid decarboxylating) (EC 1.1.1.305); UDP-4-amino-4-deoxy-L-arabinose formyltransferase (EC 2.1.2.13). Genes: arnA (Xmir_03633, A0A2D0JL68)
  UDP-alpha-D-glucuronate + NAD(+) = UDP-beta-L-threo-pentopyranos-4-ulose + CO2 + NADH [RHEA:24702]
  UDP-4-amino-4-deoxy-beta-L-arabinose + (6R)-10-formyltetrahydrofolate = UDP-4-deoxy-4-formamido-beta-L-arabinose + (6S)-5,6,7,8-tetrahydrofolate + H(+) [RHEA:24706]
Member: UDP-4-amino-4-deoxy-L-arabinose aminotransferase (EC 2.6.1.87). Genes: arnB (Xmir_03635, A0A2D0JL71)
  UDP-4-amino-4-deoxy-beta-L-arabinose + 2-oxoglutarate = UDP-beta-L-threo-pentopyranos-4-ulose + L-glutamate [RHEA:24710]
Member: undecaprenyl-phosphate 4-deoxy-4-formamido-L-arabinose transferase (EC 2.4.2.53). Genes: arnC (Xmir_03634, A0A2D0JLC8)
  UDP-4-deoxy-4-formamido-beta-L-arabinose + di-trans,octa-cis-undecaprenyl phosphate = 4-deoxy-4-formamido-alpha-L-arabinopyranosyl di-trans,octa-cis-undecaprenyl phosphate + UDP [RHEA:27722]
Member: 4-deoxy-4-formamido-L-arabinose-phosphoundecaprenol deformylase (EC 3.5.1.n3). Genes: arnD (Xmir_03632, A0A2D0JLM7)
  4-deoxy-4-formamido-alpha-L-arabinopyranosyl di-trans,octa-cis-undecaprenyl phosphate + H2O = 4-amino-4-deoxy-alpha-L-arabinopyranosyl di-trans,octa-cis-undecaprenyl phosphate + formate [RHEA:27734]
Member: Kdo2-lipid IVA acyltransferase (EC 2.3.1.241). Genes: lpxL (Xmir_02435, A0A2D0JQB4)
  an alpha-Kdo-(2->4)-alpha-Kdo-(2->6)-lipid IVA + a fatty acyl-[ACP] = an alpha-Kdo-(2->4)-alpha-Kdo-(2->6)-(acyl)-lipid IVA + holo-[ACP] [RHEA:69396]
Member: acyl-Kdo2-lipid IVA acyltransferase (EC 2.3.1.243). Genes: lpxM (Xmir_01367, A0A2D0JSZ7)
  an alpha-Kdo-(2->4)-alpha-Kdo-(2->6)-(acyl)-lipid IVA + a fatty acyl-[ACP] = an alpha-Kdo-(2->4)-alpha-Kdo-(2->6)-lipid A + holo-[ACP] [RHEA:69400]
Member: Kdo2-lipid A phosphotransferase (EC 2.7.4.29). Genes: lpxT (Xmir_00860, A0A2D0JUG8)
  an alpha-Kdo-(2->4)-alpha-Kdo-(2->6)-lipid A + di-trans,octa-cis-undecaprenyl diphosphate = an alpha-D-Kdo-(2->4)-alpha-D-Kdo-(2->6)-lipid A 1-diphosphate + di-trans,octa-cis-undecaprenyl phosphate [RHEA:74291]
Other members. Genes: arnF (Xmir_03630, A0A2D0JL83)
